Biotin biosynthesis in Mycobacterium intermedium

Class: Cofactor biosynthesis. Proteins placed by automatic annotation (unreviewed entries).

Sub-pathway: 7,8-diaminononanoate from 8-amino-7-oxononanoate (SAM route)
Step 1 of 1: adenosylmethionine--8-amino-7-oxononanoate transaminase (EC 2.6.1.62). Genes: bioA (BST27_04870, A0A1E3SMY2)
  (8S)-8-amino-7-oxononanoate + S-adenosyl-L-methionine = S-adenosyl-4-methylsulfanyl-2-oxobutanoate + (7R,8S)-7,8-diammoniononanoate [RHEA:16861]

Sub-pathway: biotin from 7,8-diaminononanoate
Step 1 of 2: dethiobiotin synthase (EC 6.3.3.3). Genes: bioD (BST27_04880, A0A1E3SME2)
  (7R,8S)-7,8-diammoniononanoate + CO2 + ATP = (4R,5S)-dethiobiotin + ADP + phosphate + 3 H(+) [RHEA:15805]
Step 2 of 2: biotin synthase (EC 2.8.1.6). Genes: bioB (BST27_04910, A0A1E3SMW2)
  (4R,5S)-dethiobiotin + (sulfur carrier)-SH + 2 reduced [2Fe-2S]-[ferredoxin] + 2 S-adenosyl-L-methionine = (sulfur carrier)-H + biotin + 2 5'-deoxyadenosine + 2 L-methionine + 2 oxidized [2Fe-2S]-[ferredoxin] [RHEA:22060]
